L-proline biosynthesis in Achromobacter dolens

Class: Amino-acid biosynthesis. Proteins placed by automatic annotation (unreviewed entries).

Sub-pathway: L-glutamate 5-semialdehyde from L-glutamate
Step 1 of 2: glutamate 5-kinase (EC 2.7.2.11). Genes: proB (LMG26841_01254, A0A6S7CLT4)
  L-glutamate + ATP = L-glutamyl 5-phosphate + ADP [RHEA:14877]
Step 2 of 2: glutamate-5-semialdehyde dehydrogenase (EC 1.2.1.41). Genes: proA_1 (LMG26841_00015, A0A6S7BSN3)
  L-glutamate 5-semialdehyde + phosphate + NADP(+) = L-glutamyl 5-phosphate + NADPH + H(+) [RHEA:19541]

Sub-pathway: L-proline from L-glutamate 5-semialdehyde
Step 1 of 1: pyrroline-5-carboxylate reductase (EC 1.5.1.2). Genes: proC_2 (LMG26841_04120, A0A6S7E383)
  L-proline + NAD(+) = (S)-1-pyrroline-5-carboxylate + NADH + 2 H(+) [RHEA:14105]
  L-proline + NADP(+) = (S)-1-pyrroline-5-carboxylate + NADPH + 2 H(+) [RHEA:14109]
Step 1 of 1: pyrroline-5-carboxylate reductase (EC 1.5.1.2). Genes: proC_1 (LMG26841_01368, A0A6S7C9W4)
  L-proline + NADP(+) = (S)-1-pyrroline-5-carboxylate + NADPH + 2 H(+) [RHEA:14109]
  L-proline + NAD(+) = (S)-1-pyrroline-5-carboxylate + NADH + 2 H(+) [RHEA:14105]
